UDP-alpha-D-glucuronate biosynthesis in Halarcobacter anaerophilus

Class: Nucleotide-sugar biosynthesis. Proteins placed by automatic annotation (unreviewed entries).

Sub-pathway: UDP-alpha-D-glucuronate from UDP-alpha-D-glucose
Step 1 of 1: UDP-glucose 6-dehydrogenase (EC 1.1.1.22). Genes: CRV06_02060 (A0A4Q0Y3Z1), CRV06_10605 (A0A4V1LPS4)
  UDP-alpha-D-glucose + 2 NAD(+) + H2O = UDP-alpha-D-glucuronate + 2 NADH + 3 H(+) [RHEA:23596]
